Organism: Marnyiella aurantia. Proteins placed by automatic annotation (unreviewed entries).

Sub-pathway: CDP-diacylglycerol from sn-glycerol 3-phosphate
Step 3 of 3: phosphatidate cytidylyltransferase (EC 2.7.7.41). Genes: H2507_07215 (A0A7D7QRG5)
  a 1,2-diacyl-sn-glycero-3-phosphate + CTP + H(+) = a CDP-1,2-diacyl-sn-glycerol + diphosphate [RHEA:16229]

Pathway: CDP-diacylglycerol biosynthesis (phospholipid metabolism) in Marnyiella aurantia.
